# Cell cycle organisation > DNA replication > elongation > DNA-tracking platform > PCNA sliding clamp loader complex > component RFC1

Organism: Brassica rapa
Source: MapMan bin assignment (PLAZA 5.0)

Genes assigned to this bin (1):
- BraA02t05635Z

Identifier: 13.2.3.4.2.1
Parent bin: Cell cycle organisation > DNA replication > elongation > DNA-tracking platform > PCNA sliding clamp loader complex
